TCA cycle in Lactobacillus xiangfangensis LMG 26013
Subsystem of EMBL GEMs Lactobacillus xiangfangensis LMG 26013, a genome-scale metabolic model of Lactobacillus xiangfangensis LMG 26013. It holds 3 reactions and 2 genes.
The model file names no subsystems; reactions are grouped by the subsystem or pathway that their identifiers have in BiGG, VMH, KEGG or MetaCyc, so a group may be only a fragment of its pathway.

1. Pyruvate carboxylase, EC 6.4.1.1
   ATP + Bicarbonate + Pyruvate => ADP + H+ + Oxaloacetate + Phosphate  (cytosol)
   Genes: WP_057706647.1

2. Pyruvate dehydrogenase (dihydrolipoamide dehydrogenase) reversible, EC 1.8.1.4
   Nicotinamide adenine dinucleotide + Dihydrolipoamide => H+ + Nicotinamide adenine dinucleotide - reduced + Lipoamide  (cytosol)
   Genes: WP_057706651.1

3. Oxoglutarate dehydrogenase (lipoamide), EC 1.2.4.2
   2-Oxoglutarate + H+ + Lipoamide <=> CO2 + S Succinyldihydrolipoamide  (cytosol)

Genes: WP_057706647.1, WP_057706651.1